RNA biosynthesis > RNA polymerase II-dependent transcription > transcription co-activation > SAGA complex > DUB histone deubiquitinating module
Davidia involucrata, MapMan bin assignment (PLAZA 5.0)

Identifier: 15.3.4.3.2
Parent bin: RNA biosynthesis > RNA polymerase II-dependent transcription > transcription co-activation > SAGA complex
Child terms with annotated genes: RNA biosynthesis > RNA polymerase II-dependent transcription > transcription co-activation > SAGA complex > DUB histone deubiquitinating module > component SGF11 (1); RNA biosynthesis > RNA polymerase II-dependent transcription > transcription co-activation > SAGA complex > DUB histone deubiquitinating module > component UBP22 (1); RNA biosynthesis > RNA polymerase II-dependent transcription > transcription co-activation > SAGA complex > DUB histone deubiquitinating module > component SUS1/ENY2 (2)

RNA biosynthesis > RNA polymerase II-dependent transcription > transcription co-activation > SAGA complex > DUB histone deubiquitinating module > component SGF11 (1):
Dinv09649

RNA biosynthesis > RNA polymerase II-dependent transcription > transcription co-activation > SAGA complex > DUB histone deubiquitinating module > component UBP22 (1):
Dinv01907

RNA biosynthesis > RNA polymerase II-dependent transcription > transcription co-activation > SAGA complex > DUB histone deubiquitinating module > component SUS1/ENY2 (2):
- Dinv10962
- Dinv25661
